Pathway: Glycerophospholipid metabolism - Pantoea anthophila
KEGG pathway pano00564
Organism: Pantoea anthophila (Prokaryotes > Bacteria > Enterobacteria > Pantoea)
Genes are placed on KEGG's reference pathway by orthology. The organism may not use every step.
Only part of this genome's gene assignments is listed here.
Class: Metabolism > Lipid metabolism

## Phosphatidylethanolamine (PE) biosynthesis, PA => PS => PE (module M00093, complete in this genome)
1) Phosphatidate => CDP-diacylglycerol. CTP + Phosphatidate <=> Diphosphate + CDP-diacylglycerol (R01799, EC 2.7.7.41). Catalysed by phosphatidate cytidylyltransferase: cdsA (OJ965_17295).
2) CDP-diacylglycerol => Phosphatidylserine. CDP-diacylglycerol + L-Serine <=> CMP + Phosphatidylserine (R01800, EC 2.7.8.8). Catalysed by CDP-diacylglycerol---serine O-phosphatidyltransferase: pssA (OJ965_06905).
3) Phosphatidylserine => Phosphatidylethanolamine. Phosphatidylserine <=> Phosphatidylethanolamine + CO2 (R02055, EC 4.1.1.65). Catalysed by phosphatidylserine decarboxylase: asd (OJ965_05075).

## Further reactions
1,2-Diacyl-sn-glycerol => Phosphatidate. ATP + 1,2-Diacyl-sn-glycerol <=> ADP + Phosphatidate (R02240, EC 2.7.1.107). Catalysed by diacylglycerol kinase (ATP): OJ965_19565.
Phosphatidylcholine => 1-Acyl-sn-glycero-3-phosphocholine. Phosphatidylcholine + H2O <=> 1-Acyl-sn-glycero-3-phosphocholine + Fatty acid (R01315, EC 3.1.1.4). Catalysed by phospholipase A1/A2: pldA (OJ965_20045).
Phosphatidylcholine => 2-Acyl-sn-glycero-3-phosphocholine. Phosphatidylcholine + H2O <=> 2-Acyl-sn-glycero-3-phosphocholine + Fatty acid (R01316, EC 3.1.1.32). Catalysed by phospholipase A1/A2: pldA.
sn-Glycero-3-phosphocholine => sn-Glycerol 3-phosphate + Choline. sn-Glycero-3-phosphocholine + H2O <=> Choline + sn-Glycerol 3-phosphate (R01030, EC 3.1.4.46). Catalysed by glycerophosphoryl diester phosphodiesterase: OJ965_03805, ugpQ (OJ965_04130).
sn-Glycerol 3-phosphate <=> Glycerone phosphate. sn-Glycerol 3-phosphate + NAD+ <=> Glycerone phosphate + NADH + H+ (R00842, EC 1.1.1.94). Catalysed by glycerol-3-phosphate dehydrogenase (NAD(P)+): gpsA (OJ965_03255).
1-Acyl-sn-glycerol 3-phosphate => Phosphatidate. Phosphatidate + CoA <=> 1-Acyl-sn-glycerol 3-phosphate + Acyl-CoA (R02241, EC 2.3.1.51). Catalysed by 1-acyl-sn-glycerol-3-phosphate acyltransferase: OJ965_05725.
sn-Glycerol 3-phosphate <=> Glycerone phosphate. sn-Glycerol 3-phosphate + NADP+ <=> Glycerone phosphate + NADPH + H+ (R00844, EC 1.1.1.94). Catalysed by glycerol-3-phosphate dehydrogenase (NAD(P)+): gpsA.
sn-Glycerol 3-phosphate <=> Glycerone phosphate. sn-Glycerol 3-phosphate + FAD <=> Glycerone phosphate + FADH2 (R00848, EC 1.1.5.3). Catalysed by glycerol-3-phosphate dehydrogenase: glpD (OJ965_04265).
sn-Glycerol 3-phosphate => 1-Acyl-sn-glycerol 3-phosphate. sn-Glycerol 3-phosphate + Acyl-CoA <=> 1-Acyl-sn-glycerol 3-phosphate + CoA (R00851, EC 2.3.1.15). Catalysed by glycerol-3-phosphate O-acyltransferase: plsB (OJ965_19570).
sn-Glycerol 3-phosphate => 1-Acyl-sn-glycerol 3-phosphate. Acyl phosphate + sn-Glycerol 3-phosphate <=> 1-Acyl-sn-glycerol 3-phosphate + Orthophosphate (R12241, EC 2.3.1.275). Catalysed by acyl phosphate:glycerol-3-phosphate acyltransferase: plsY (OJ965_05605).
Phosphatidylserine => 2-Acyl-sn-glycero-3-phosphoserine. Phosphatidylserine + H2O <=> 2-Acyl-sn-glycero-3-phosphoserine + Fatty acid (R04034, EC 3.1.1.32). Catalysed by phospholipase A1/A2: pldA.
Phosphatidylethanolamine => 1-Acyl-sn-glycero-3-phosphoethanolamine. Phosphatidylethanolamine + H2O <=> 1-Acyl-sn-glycero-3-phosphoethanolamine + Fatty acid (R02053, EC 3.1.1.4). Catalysed by phospholipase A1/A2: pldA.
sn-Glycero-3-phosphoethanolamine => Ethanolamine + sn-Glycerol 3-phosphate. sn-Glycero-3-phosphoethanolamine + H2O <=> Ethanolamine + sn-Glycerol 3-phosphate (R01470, EC 3.1.4.46). Catalysed by glycerophosphoryl diester phosphodiesterase: OJ965_03805, ugpQ.
Phosphatidylethanolamine => 2-Acyl-sn-glycero-3-phosphoethanolamine. Phosphatidylethanolamine + H2O <=> 2-Acyl-sn-glycero-3-phosphoethanolamine + Fatty acid (R02054, EC 3.1.1.32). Catalysed by phospholipase A1/A2: pldA.
2-Acyl-sn-glycero-3-phosphoethanolamine => Phosphatidylethanolamine. Acyl-[acyl-carrier protein] + 2-Acyl-sn-glycero-3-phosphoethanolamine <=> Acyl-carrier protein + Phosphatidylethanolamine (R04864, EC 2.3.1.40). Catalysed by acyl-[acyl-carrier-protein]-phospholipid O-acyltransferase / long-chain-fatty-acid--[acyl-carrier-protein] ligase: aas (OJ965_18630).
CDP-diacylglycerol => Phosphatidate. CDP-diacylglycerol + H2O <=> CMP + Phosphatidate (R01797, EC 3.6.1.26). Catalysed by CDP-diacylglycerol pyrophosphatase: OJ965_03305, OJ965_18310.
CDP-diacylglycerol => Phosphatidylglycerophosphate. CDP-diacylglycerol + sn-Glycerol 3-phosphate <=> CMP + Phosphatidylglycerophosphate (R01801, EC 2.7.8.5). Catalysed by CDP-diacylglycerol---glycerol-3-phosphate 3-phosphatidyltransferase: pgsA (OJ965_14290).
Phosphatidylglycerophosphate => Phosphatidylglycerol. Phosphatidylglycerophosphate + H2O <=> Phosphatidylglycerol + Orthophosphate (R02029, EC 3.1.3.27). Catalysed by phosphatidylglycerophosphatase A: pgpA (OJ965_16535); phosphatidylglycerophosphatase B: pgpB (OJ965_11130); phosphatidylglycerophosphatase C: yfhb (OJ965_07255).
Phosphatidylglycerol => Cardiolipin. 2 Phosphatidylglycerol <=> Cardiolipin + Glycerol (R07390, EC 2.7.8.-). Catalysed by cardiolipin synthase A/B: cls (OJ965_10975), clsB (OJ965_15325).

## Other genes on the map
pldB (OJ965_20020): lysophospholipase L2 [K01048; EC 3.1.1.5]

## Modules complete in this genome
Phosphatidylethanolamine (PE) biosynthesis, PA => PS => PE (M00093)
